NADH dehydrogenase in Candidatus Portiera aleyrodidarum BT-QVLC

Genome GCF_000298385.1 (Gammaproteobacteria); 14 of 15 orthologous groups present.

- NuoB, NADH:ubiquinone oxidoreductase 20 kD subunit (chain B) or related Fe-S oxidoreductase (COG0377; EC 7.1.1.2): PAQ_RS00075 (WP_014943211.1, 215 aa)
- NuoD, NADH:ubiquinone oxidoreductase 49 kD subunit (chain D) (COG0649; EC 7.1.1.2): PAQ_RS00070 (WP_014943210.1, 587 aa)
- NuoK, NADH:ubiquinone oxidoreductase subunit 11 or 4L (chain K) (COG0713; EC 7.1.1.2): PAQ_RS00035 (WP_014894925.1, 102 aa)
- NuoA, NADH:ubiquinone oxidoreductase subunit 3 (chain A) (COG0838; EC 7.1.1.2): PAQ_RS00080 (WP_014894934.1, 113 aa)
- NuoJ, NADH:ubiquinone oxidoreductase subunit 6 (chain J) (COG0839; EC 7.1.1.2): PAQ_RS00040 (WP_014943209.1, 162 aa)
- NuoC, NADH:ubiquinone oxidoreductase 27 kD subunit (chain C) (COG0852; EC 7.1.1.2): PAQ_RS00070 (WP_014943210.1, 587 aa)
- NuoH, NADH:ubiquinone oxidoreductase subunit 1 (chain H) (COG1005; EC 7.1.1.2): PAQ_RS00050 (WP_014894928.1, 316 aa)
- NuoN, NADH:ubiquinone oxidoreductase subunit 2 (chain N) (COG1007; EC 7.1.1.2): PAQ_RS00020 (WP_014894922.1, 463 aa)
- NuoM, NADH:ubiquinone oxidoreductase subunit 4 (chain M) (COG1008; EC 7.1.1.2): PAQ_RS00025 (WP_014894923.1, 491 aa)
- NuoL, Membrane H+-translocase/NADH:ubiquinone oxidoreductase subunit 5 (chain L)/Multisubunit Na+/H+ antiporter, MnhA subunit (COG1009; EC 7.1.1.2): PAQ_RS00030 (WP_014894924.1, 627 aa)
- NuoG, NADH dehydrogenase/NADH:ubiquinone oxidoreductase 75 kD subunit (chain G) (COG1034; EC 7.1.1.2): PAQ_RS00055 (WP_014894929.1, 893 aa)
- NuoI, Formate hydrogenlyase subunit 6/NADH:ubiquinone oxidoreductase 23 kD subunit (chain I) (COG1143; EC 7.1.1.2): PAQ_RS00045 (WP_014894927.1, 179 aa)
- NuoF, NADH:ubiquinone oxidoreductase, NADH-binding 51 kD subunit (chain F) (COG1894; EC 7.1.1.2): PAQ_RS00060 (WP_014894930.1, 433 aa)
- NuoE, NADH:ubiquinone oxidoreductase 24 kD subunit (chain E) (COG1905; EC 7.1.1.2): PAQ_RS00065 (WP_014894931.1, 168 aa)
Not found in this genome: NDUFA12 (COG3761)
